Pathway: DNA replication - Anaerocolumna cellulosilytica
KEGG pathway acel03030
Organism: Anaerocolumna cellulosilytica (Prokaryotes > Bacteria > Clostridia > Anaerocolumna)
The steps and any description are KEGG's general ones. This genome's genes are matched to them by orthology.
Class: Genetic Information Processing > Replication and repair

Genes
acsn021_02220: hypothetical protein [K02342; EC 2.7.7.7]
dnaE (acsn021_05590): DNA-directed DNA polymerase [K02337; EC 2.7.7.7]
polC (acsn021_29950): DNA polymerase III PolC-type [K03763; EC 2.7.7.7]
dnaX (acsn021_44050): DNA polymerase III subunit gamma/tau [K02343; EC 2.7.7.7]
acsn021_44810: DNA polymerase III subunit delta' [K02341; EC 2.7.7.7]
holA (acsn021_22060): DNA polymerase III subunit delta [K02340; EC 2.7.7.7]
dnaN (acsn021_00020): DNA polymerase III subunit beta [K02338; EC 2.7.7.7]
dnaC_2 (acsn021_42980): replicative DNA helicase [K02314; EC 5.6.2.3]
dnaG (acsn021_09170): DNA primase [K02316; EC 2.7.7.101]
acsn021_11270: hypothetical protein [K03111]
ssBb (acsn021_43190): single-stranded DNA-binding protein [K03111]
rnhA (acsn021_26160): ribonuclease H [K03469; EC 3.1.26.4]
rnhB (acsn021_26530): ribonuclease HII [K03470; EC 3.1.26.4]
polA (acsn021_27800): DNA polymerase [K02335; EC 2.7.7.7]
ligA2 (acsn021_24660): DNA ligase 2 [K01972; EC 6.5.1.2]
